GMP biosynthesis in Zonotrichia albicollis

Class: Purine metabolism. Proteins placed by automatic annotation (unreviewed entries).

Sub-pathway: GMP from XMP (L-Gln route)
Step 1 of 1: GMP synthase (glutamine-hydrolyzing) (EC 6.3.5.2). Genes: GMPS (A0A8D2N0N7)
  XMP + L-glutamine + ATP + H2O = GMP + L-glutamate + AMP + diphosphate + 2 H(+) [RHEA:11680]

Not placed at a step:
Other members. Genes: GMPS (A0A8D2MWQ8)
